Phenylalanine, tyrosine and tryptophan biosynthesis in unclassified Blautia (metagenomic species pangenome msp_0756)
Subsystem of Gut microbiome atlas model msp_0756, a genome-scale metabolic model of unclassified Blautia (metagenomic species pangenome msp_0756). It holds 17 reactions.
The model file names no subsystems; reactions are grouped by the subsystem or pathway that their identifiers have in BiGG, VMH, KEGG or MetaCyc, so a group may be only a fragment of its pathway.

reaction | equation | compartment | EC | gene rule | PMID
L-Serine hydro-lyase (adding indoleglycerol-phosphate) | L-Serine + indol -> H2O + L-Tryptophan | cytosol | 4.2.1.20 | - | -
L-Arogenate hydro-lyase (decarboxylating) | H+ + Pretyrosine -> H2O + CO2 + L-Phenylalanine | cytosol | 4.2.1.51, 4.2.1.91 | - | -
Phosphoenolpyruvate:D-erythrose-4-phosphate | H2O + Phosphoenolpyruvate + D-Erythrose4-phosphate -> Phosphate + H+ + DAHP | cytosol | 2.5.1.54, 4.1.2.15 | - | -
2-Dehydro-3-deoxy-D-arabino-heptonate 7-phosphate phosphate-lyase | DAHP -> Phosphate + H+ + 5-Dehydroquinate | cytosol | 4.2.3.4, 4.6.1.3 | - | -
3-Dehydroquinate hydro-lyase | 5-Dehydroquinate -> H2O + 3-Dehydroshikimate | cytosol | 4.2.1.10 | - | -
Shikimate:NADP+ 5-oxidoreductase | NADP + Shikimate <-> NADPH + H+ + 3-Dehydroshikimate | cytosol | 1.1.1.25, 1.1.1.282 | - | -
(1S,2R)-1-C-(indol-3-yl)glycerol 3-phosphate | Glyceraldehyde3-phosphate + indol -> Indoleglycerol phosphate | cytosol | 4.1.2.8, 4.2.1.20 | - | -
ATP:shikimate 3-phosphotransferase | ATP + Shikimate -> ADP + 3-phosphoshikimate | cytosol | 2.7.1.71 | - | -
Phosphoenolpyruvate:3-phosphoshikimate | Phosphoenolpyruvate + 3-phosphoshikimate <-> Phosphate + H+ + 5-O--1-Carboxyvinyl-3-phosphoshikimate | cytosol | 2.5.1.19 | - | -
5-O-(1-Carboxyvinyl)-3-phosphoshikimate phosphate-lyase | 5-O--1-Carboxyvinyl-3-phosphoshikimate -> Phosphate + H+ + Chorismate | cytosol | 4.2.3.5 | - | -
Chorismate pyruvate-lyase (amino-accepting) | NH3 + Chorismate -> H2O + Pyruvate + H+ + Anthranilate | cytosol | 4.1.3.27 | - | -
N-(5-Phospho-D-ribosyl)anthranilate:pyrophosphate | Anthranilate + PRPP -> PPi + N-5-phosphoribosyl-anthranilate | cytosol | 2.4.2.18 | - | -
Chorismate pyruvate-lyase (amino-accepting) | L-Glutamine + Chorismate -> Pyruvate + L-Glutamate + H+ + Anthranilate | cytosol | 4.1.3.27 | - | -
Chorismate pyruvatemutase | Chorismate -> Prephenate | cytosol | 5.4.99.5 | - | -
Prephenate hydro-lyase (decarboxylating) | H+ + Prephenate -> H2O + CO2 + Phenylpyruvate | cytosol | 4.2.1.51, 4.2.1.91 | - | -
Prephenate:NAD+ oxidoreductase(decarboxylating) | NAD + Prephenate -> NADH + CO2 + p-hydroxyphenylpyruvate | cytosol | 1.3.1.12, 1.3.1.43, 1.3.1.52 | - | -
1-(2-Carboxyphenylamino)-1-deoxy-D-ribulose-5-phosphate | H+ + 1-(2-carboxyphenylamino)-1-deoxyribulose 5-phosphate -> H2O + CO2 + Indoleglycerol phosphate | cytosol | 4.1.1.48 | - | -